A KEGG organism pathway
Organism: Intestinibacter bartlettii (Prokaryotes > Bacteria > Clostridia > Intestinibacter)
Genes are placed on KEGG's reference pathway by orthology. The organism may not use every step.
Only part of this genome's gene assignments is listed here.

[Reactions]
1-Hydroxymethylnaphthalene => 1-Naphthaldehyde. 1-Hydroxymethylnaphthalene + NAD+ <=> 1-Naphthaldehyde + NADH + H+ (R06917, EC 1.1.1.1). Catalysed by acetaldehyde dehydrogenase / alcohol dehydrogenase: adhE (NQ514_04280).
(2-Naphthyl)methanol => 2-Naphthaldehyde. (2-Naphthyl)methanol + NAD+ <=> 2-Naphthaldehyde + NADH + H+ (R06927, EC 1.1.1.1). Catalysed by acetaldehyde dehydrogenase / alcohol dehydrogenase: adhE.

This pathway is Naphthalene degradation - Intestinibacter bartlettii.
KEGG pathway ibr00626
Class: Metabolism > Xenobiotics biodegradation and metabolism
